Mycobacterium tuberculosis 0B229DS
==================================

Carbohydrate-active enzymes of this genome, by CAZy family (locus or protein name [GenBank protein]).
Taxonomy ID: 1773
Lineage: cellular organisms; Bacteria; Bacillati; Actinomycetota; Actinomycetes; Mycobacteriales; Mycobacteriaceae; Mycobacterium; complex; Mycobacterium tuberculosis
Glycoside Hydrolases (GH) in 25 proteins; GlycosylTransferases (GT) in 38 proteins; Carbohydrate Esterases (CE) in 12 proteins; Carbohydrate-Binding Modules (CBM) in 5 proteins

GH3 (1): IQ45_21130 [AIH34155.1]
GH5 (1): IQ45_02780 [AIH31259.1]
GH6 (1): IQ45_20200 [AIH34003.1]
GH12 (1): IQ45_13730 (fragment) [AIH32996.1]
GH13 (3): IQ45_04255 [AIH31489.1]; IQ45_20545 [AIH34061.1]; IQ45_10485 [AIH32466.1]
GH15 (1): IQ45_10105 [AIH32400.1]
GH16 (1): IQ45_21600 [AIH34226.1]
GH57 (1): IQ45_03130 [AIH31318.1]
GH65 (2): IQ45_07900 [AIH32062.1]; IQ45_17005 [AIH33502.1]
GH77 (1): IQ45_06650 [AIH31871.1]
GH92 (1): IQ45_01365 [AIH31020.1]
GH183 (2): IQ45_06540 [AIH31854.1]; IQ45_18660 [AIH33755.1]
GHnc (6): IQ45_07165 [AIH31953.1]; IQ45_19710 [AIH33915.1]; IQ45_10015 [AIH32388.1]; IQ45_10370 (fragment) [AIH32447.1]; IQ45_14130 [AIH33059.1]; IQ45_10790 [AIH32514.1]
GT1 (3): IQ45_05360 [AIH31666.1]; IQ45_13160 [AIH32902.1]; IQ45_05370 [AIH31668.1]
GT2 (13): IQ45_05320 [AIH31659.1]; IQ45_19115 [AIH33834.1]; IQ45_19090 [AIH33829.1]; IQ45_18235 [AIH33689.1]; IQ45_08170 [AIH34251.1]; IQ45_01835 [AIH31100.1]; IQ45_05240 [AIH31644.1]; IQ45_13135 [AIH32898.1]; IQ45_15975 [AIH33351.1]; IQ45_19225 [AIH33852.1]; IQ45_05340 [AIH31663.1]; IQ45_05330 [AIH31661.1]; IQ45_05310 [AIH31657.1]
GT4 (7): IQ45_00815 [AIH30936.1]; IQ45_01210 [AIH30997.1]; IQ45_03125 [AIH31317.1]; IQ45_08935 [AIH32218.1]; IQ45_21060 [AIH34143.1]; IQ45_11235 [AIH32590.1]; IQ45_03620 [AIH31392.1]
GT20 (1): IQ45_17490 [AIH33573.1]
GT28 (1): IQ45_08760 [AIH32191.1]
GT35 (1): IQ45_04260 [AIH31490.1]
GT39 (1): IQ45_14240 [AIH33076.1]
GT51 (2): IQ45_18515 [AIH33731.1]; IQ45_20145 [AIH33992.1]
GT53 (1): IQ45_19155 [AIH33841.1]
GT81 (1): IQ45_03600 [AIH31388.1]
GT83 (1): IQ45_05860 [AIH31755.1]
GT85 (1): IQ45_19145 [AIH33840.1]
GT87 (2): IQ45_03355 (PimE) [AIH31348.1]; IQ45_08900 [AIH32211.1]
GT119 (2): IQ45_08765 [AIH32192.1]; IQ45_19970 [AIH33960.1]
GTnc (1): IQ45_05365 [AIH31667.1]
CE1 (4): IQ45_20560 [AIH34064.1]; IQ45_19200 [AIH33848.1]; IQ45_19205 [AIH33849.1]; IQ45_14590 (fragment) [AIH33128.1]
CE4 (1): IQ45_13690 [AIH32992.1]
CE5 (4): IQ45_17310 [AIH33541.1]; IQ45_17315 [AIH33542.1]; IQ45_18750 (fragment) [AIH33770.1]; IQ45_09530 [AIH32309.1]
CE9 (1): IQ45_16515 [AIH33437.1]
CE14 (2): IQ45_03425 [AIH31360.1]; IQ45_13785 [AIH33004.1]
CBM2 (1): IQ45_07790 [AIH32045.1]
CBM13 (1): IQ45_04750 [AIH31570.1]
CBM48+GH13 (3): IQ45_04250 [AIH31488.1]; IQ45_05545 [AIH31699.1]; IQ45_05555 [AIH31700.1]